A KEGG organism pathway
Organism: Nocardioides jishulii (Prokaryotes > Bacteria > Actinomycetota > Nocardioides)
The steps and any description are KEGG's general ones. This genome's genes are matched to them by orthology.
Only part of this genome's gene assignments is listed here.

## Reaction sequence 1 (genes listed for only part of it)
(1) Sulfur-carrier protein => Adenylyl-[sulfur-carrier protein]. Reaction R07459.
(2) Adenylyl-[sulfur-carrier protein] => Thiocarboxy-[sulfur-carrier protein]. Reaction R07461.
(3) New starting compound: Glycine => Iminoglycine. Glycine + Oxygen <=> Iminoglycine + Hydrogen peroxide (R07463, EC 1.4.3.19). Catalysed by glycine oxidase: thiO (FCL41_03440).
(4) 1-Deoxy-D-xylulose 5-phosphate + Iminoglycine + Thiocarboxy-[sulfur-carrier protein] => 2-[(2R,5Z)-2-Carboxy-4-methylthiazol-5(2H)-ylidene]ethyl phosphate. 1-Deoxy-D-xylulose 5-phosphate + Iminoglycine + Thiocarboxy-[sulfur-carrier protein] <=> 2-[(2R,5Z)-2-Carboxy-4-methylthiazol-5(2H)-ylidene]ethyl phosphate + Sulfur-carrier protein + 2 H2O (R10247, EC 2.8.1.10). Catalysed by thiazole synthase: FCL41_03450.
(5) 2-[(2R,5Z)-2-Carboxy-4-methylthiazol-5(2H)-ylidene]ethyl phosphate => 2-(2-Carboxy-4-methylthiazol-5-yl)ethyl phosphate. Reaction R09977.
(6) New starting compound: Aminoimidazole ribotide => 4-Amino-2-methyl-5-(phosphooxymethyl)pyrimidine. Reaction R03472.
(7) 4-Amino-2-methyl-5-(phosphooxymethyl)pyrimidine => 4-Amino-5-hydroxymethyl-2-methylpyrimidine diphosphate. ATP + 4-Amino-2-methyl-5-(phosphooxymethyl)pyrimidine <=> ADP + 4-Amino-5-hydroxymethyl-2-methylpyrimidine diphosphate (R04509, EC 2.7.4.7). Catalysed by hydroxymethylpyrimidine/phosphomethylpyrimidine kinase: thiD (FCL41_03460).
(8) 4-Amino-5-hydroxymethyl-2-methylpyrimidine diphosphate + 2-(2-Carboxy-4-methylthiazol-5-yl)ethyl phosphate => Thiamin monophosphate. 4-Amino-5-hydroxymethyl-2-methylpyrimidine diphosphate + 2-(2-Carboxy-4-methylthiazol-5-yl)ethyl phosphate <=> Thiamin monophosphate + Diphosphate + CO2 (R10712, EC 2.5.1.3). Catalysed by thiamine-phosphate pyrophosphorylase: FCL41_03435.
(9) Thiamin monophosphate => Thiamin diphosphate. ATP + Thiamin monophosphate <=> ADP + Thiamin diphosphate (R00617, EC 2.7.4.16). Catalysed by thiamine-monophosphate kinase: FCL41_05425.

## Reaction sequence 2 (genes listed for only part of it)
(1) 5-(2-Hydroxyethyl)-4-methylthiazole => 4-Methyl-5-(2-phosphooxyethyl)thiazole. Reaction R04448.
(2) New starting compound: 4-Amino-5-hydroxymethyl-2-methylpyrimidine => 4-Amino-2-methyl-5-(phosphooxymethyl)pyrimidine. ATP + 4-Amino-5-hydroxymethyl-2-methylpyrimidine <=> ADP + 4-Amino-2-methyl-5-(phosphooxymethyl)pyrimidine (R03471, EC 2.7.1.49). Catalysed by hydroxymethylpyrimidine/phosphomethylpyrimidine kinase: thiD.
(3) 4-Amino-2-methyl-5-(phosphooxymethyl)pyrimidine => 4-Amino-5-hydroxymethyl-2-methylpyrimidine diphosphate. Reaction R04509 (thiD), as in step 7 of reaction sequence 1.
(4) 4-Amino-5-hydroxymethyl-2-methylpyrimidine diphosphate + 4-Methyl-5-(2-phosphooxyethyl)thiazole => Thiamin monophosphate. 4-Amino-5-hydroxymethyl-2-methylpyrimidine diphosphate + 4-Methyl-5-(2-phosphooxyethyl)thiazole <=> Diphosphate + Thiamin monophosphate (R03223, EC 2.5.1.3). Catalysed by thiamine-phosphate pyrophosphorylase: FCL41_03435.

## Further reactions
  Thiamin monophosphate => Thiamine. Thiamin monophosphate + H2O <=> Thiamine + Orthophosphate (R02135, EC 3.1.3.100). Catalysed by ribosome biogenesis GTPase / thiamine phosphate phosphatase: rsgA (FCL41_11690).
  Thiamin diphosphate => Thiamin monophosphate. Thiamin diphosphate + H2O <=> Thiamin monophosphate + Orthophosphate (R00615, EC 3.6.1.-). Catalysed by ribosome biogenesis GTPase / thiamine phosphate phosphatase: rsgA.
  Thiamin diphosphate => Thiamin triphosphate. Thiamin diphosphate + ADP <=> Thiamin triphosphate + AMP (R11319, EC 2.7.4.3). Catalysed by adenylate kinase: FCL41_13365.
  D-Glyceraldehyde 3-phosphate + Pyruvate => 1-Deoxy-D-xylulose 5-phosphate. Pyruvate + D-Glyceraldehyde 3-phosphate <=> 1-Deoxy-D-xylulose 5-phosphate + CO2 (R05636, EC 2.2.1.7). Catalysed by 1-deoxy-D-xylulose-5-phosphate synthase: dxs (FCL41_06865).
  [Enzyme]-cysteine + L-Cysteine => [Enzyme]-S-sulfanylcysteine. [Enzyme]-cysteine + L-Cysteine <=> [Enzyme]-S-sulfanylcysteine + L-Alanine (R07460, EC 2.8.1.7). Catalysed by cysteine desulfurase: FCL41_04905.

Name of this pathway: Thiamine metabolism - Nocardioides jishulii
KEGG pathway noi00730
Class: Metabolism > Metabolism of cofactors and vitamins
